Sulfur relay system - Pezoporus occidentalis (night parrot)
KEGG pathway pocc04122
Organism: Pezoporus occidentalis (night parrot) (Eukaryotes > Animals > Birds > Psittaciformes)
Derived from the reference map by orthology, which does not show that the pathway is active here.
Only part of this genome's gene assignments is listed here.
Class: Genetic Information Processing > Folding, sorting and degradation

Interactions and regulation (reference wiring, genes placed by orthology):
  134156332 [MOCS2B] binds 134156333 [MOCS2A].

Genes:
  134156332: molybdopterin synthase catalytic subunit [K03635; EC 2.8.1.12]
  NFS1 (134175890): cysteine desulfurase [K04487; EC 2.8.1.7]
  URM1 (134175294): ubiquitin related modifier 1 [K12161]
  134156333: molybdopterin synthase sulfur carrier subunit [K21232]
